# Nucleotide metabolism > pyrimidines > de novo biosynthesis > UMP synthase

Organism: Malus domestica
Source: MapMan bin assignment (PLAZA 5.0)

Genes assigned to this bin (2):
- MD09G1262400
- MD17G1257300

Identifier: 6.2.1.5
Parent bin: Nucleotide metabolism > pyrimidines > de novo biosynthesis
